RNA processing > organelle machinery > pre-RNA splicing > mitochondrial RNA splicing > splicing factor (WTF9)
Arabidopsis thaliana, MapMan bin assignment (MapMan store resource 532)

Identifier: 16.6.1.2.8
Parent bin: RNA processing > organelle machinery > pre-RNA splicing > mitochondrial RNA splicing

Genes assigned to this bin (1):
- WTF9 (Ubiquitin carboxyl-terminal hydrolase family protein)
